alpha-Linolenic acid metabolism - Leopardus geoffroyi (Geoffroy's cat)
KEGG pathway lgf00592
Organism: Leopardus geoffroyi (Geoffroy's cat) (Eukaryotes > Animals > Mammals > Carnivora)
Projected from a reference pathway through KEGG orthologs, so not all of it need apply to this organism.
Class: Metabolism > Lipid metabolism

## Reactions
- OPC8-CoA => trans-2-Enoyl-OPC8-CoA. OPC8-CoA + FAD <=> trans-2-Enoyl-OPC8-CoA + FADH2 (R07888, EC 1.3.3.6). Catalysed by acyl-CoA oxidase: ACOX3 (123596232), ACOX1 (123604027).
- 3-Oxo-OPC8-CoA => OPC6-CoA. OPC6-CoA + Acetyl-CoA <=> CoA + 3-Oxo-OPC8-CoA (R07891, EC 2.3.1.16). Catalysed by acetyl-CoA acyltransferase 1: ACAA1 (123575815).
- OPC6-CoA => trans-2-Enoyl-OPC6-CoA. OPC6-CoA + FAD <=> trans-2-Enoyl-OPC6-CoA + FADH2 (R07892, EC 1.3.3.6). Catalysed by acyl-CoA oxidase: ACOX3, ACOX1.
- 3-Oxo-OPC6-CoA => OPC4-CoA. OPC4-CoA + Acetyl-CoA <=> CoA + 3-Oxo-OPC6-CoA (R07895, EC 2.3.1.16). Catalysed by acetyl-CoA acyltransferase 1: ACAA1.
- OPC4-CoA => trans-2-Enoyl-OPC4-CoA. OPC4-CoA + FAD <=> trans-2-Enoyl-OPC4-CoA + FADH2 (R07896, EC 1.3.3.6). Catalysed by acyl-CoA oxidase: ACOX3, ACOX1.
- 3-Oxo-OPC4-CoA => (+)-7-Isojasmonic acid CoA. (+)-7-Isojasmonic acid CoA + Acetyl-CoA <=> CoA + 3-Oxo-OPC4-CoA (R07899, EC 2.3.1.16). Catalysed by acetyl-CoA acyltransferase 1: ACAA1.
- (9Z,12Z,15Z)-Octadecatrienoic acid => Stearidonic acid. (9Z,12Z,15Z)-Octadecatrienoic acid + Reduced acceptor + Oxygen <=> Stearidonic acid + Acceptor + 2 H2O (R07861, EC 1.14.19.-). Catalysed by acyl-CoA 6-desaturase (Delta-6 desaturase): FADS2 (123601798).
- Phosphatidylcholine => (9Z,12Z,15Z)-Octadecatrienoic acid. Phosphatidylcholine + H2O <=> 1-Acyl-sn-glycero-3-phosphocholine + (9Z,12Z,15Z)-Octadecatrienoic acid (R07859, EC 3.1.1.4). Catalysed by secretory phospholipase A2: PLA2G12B (123576640), PLA2G1B (123587996), PLA2G3 (123588051), 123588732, 123597304, PLA2G5 (123597306), PLA2G2D (123597307), PLA2G2F (123597308), PLA2G2C (123597309); phospholipase B1, membrane-associated: PLB1 (123581297); cytosolic phospholipase A2: PLA2G4F (123581929), PLA2G4D (123581930), PLA2G4E (123581931), 123581939, PLA2G4A (123584988); calcium-independent phospholipase A2: PLA2G6 (123591580); HRAS-like suppressor 3: 123600557.
- Phosphatidylcholine => (9Z,12Z,15Z)-Octadecatrienoic acid. Phosphatidylcholine + H2O <=> 2-Acyl-sn-glycero-3-phosphocholine + (9Z,12Z,15Z)-Octadecatrienoic acid (R07860, EC 3.1.1.32). Catalysed by HRAS-like suppressor 3: 123600557.
